Phosphatidylinositol signaling pathway in Urocynchramus pylzowi

Class: Signal transduction. Proteins placed by automatic annotation (unreviewed entries).

Member. Genes: Inpp4a (UROPYL_R04925, A0A7K5SSP2)
  1D-myo-inositol 3,4-bisphosphate + H2O = 1D-myo-inositol 3-phosphate + phosphate [RHEA:43388]
  1D-myo-inositol 1,3,4-trisphosphate + H2O = 1D-myo-inositol 1,3-bisphosphate + phosphate [RHEA:43392]
